D-Amino acid metabolism - Streptomyces flavofungini
KEGG pathway sfp00470
Organism: Streptomyces flavofungini (Prokaryotes > Bacteria > Actinomycetota > Streptomyces)
Projected from a reference pathway through KEGG orthologs, so not all of it need apply to this organism.
Class: Metabolism > Metabolism of other amino acids

Reactions:
- cis-4-Hydroxy-D-proline => 1-Pyrroline-4-hydroxy-2-carboxylate. cis-4-Hydroxy-D-proline + Acceptor <=> 1-Pyrroline-4-hydroxy-2-carboxylate + Reduced acceptor (R11428, EC 1.5.99.-). Catalysed by D-hydroxyproline dehydrogenase subunit beta: QUY26_37560; D-hydroxyproline dehydrogenase subunit alpha: QUY26_37570.
- 1-Pyrroline-4-hydroxy-2-carboxylate => 2,5-Dioxopentanoate. 1-Pyrroline-4-hydroxy-2-carboxylate + H2O <=> 2,5-Dioxopentanoate + Ammonia (R02280, EC 3.5.4.22). Catalysed by 1-pyrroline-4-hydroxy-2-carboxylate deaminase: QUY26_37575.
- cis-4-Hydroxy-D-proline => 1-Pyrroline-4-hydroxy-2-carboxylate. cis-4-Hydroxy-D-proline + Oxygen <=> 1-Pyrroline-4-hydroxy-2-carboxylate + Hydrogen peroxide (R04221, EC 1.4.3.3). Catalysed by D-amino-acid oxidase: QUY26_05860.
- D-Arginine => D-Ornithine. D-Arginine + H2O <=> D-Ornithine + Urea (R02458, EC 3.5.3.10). Catalysed by guanidinobutyrase / D-arginase: speB (QUY26_25495).
- D-Ornithine => 5-Amino-2-oxopentanoic acid. D-Ornithine + H2O + Oxygen <=> 5-Amino-2-oxopentanoic acid + Ammonia + Hydrogen peroxide (R02457, EC 1.4.3.3). Catalysed by D-amino-acid oxidase: QUY26_05860.
- D-Arginine => 5-Guanidino-2-oxopentanoate. D-Arginine + H2O + Oxygen <=> 5-Guanidino-2-oxopentanoate + Ammonia + Hydrogen peroxide (R02923, EC 1.4.3.3). Catalysed by D-amino-acid oxidase: QUY26_05860.
- L-Alanine <=> D-Alanine (R00401, EC 5.1.1.1). Catalysed by alanine racemase: alr (QUY26_15260).
- D-Alanine => D-Alanyl-D-alanine. ATP + 2 D-Alanine <=> ADP + Orthophosphate + D-Alanyl-D-alanine (R01150, EC 6.3.2.4). Catalysed by D-alanine-D-alanine ligase: QUY26_10550, QUY26_36165.
- D-Glutamine => D-Glutamate. D-Glutamine + H2O <=> D-Glutamate + Ammonia (R01579, EC 3.5.1.2). Catalysed by glutaminase: QUY26_38270; phosphoribosylformylglycinamidine synthase subunit PurQ / glutaminase: purQ (QUY26_20700).
- D-Glutamate => UDP-N-acetylmuramoyl-L-alanyl-D-glutamate. ATP + UDP-N-acetylmuramoyl-L-alanine + D-Glutamate <=> ADP + Orthophosphate + UDP-N-acetylmuramoyl-L-alanyl-D-glutamate (R02783, EC 6.3.2.9). Catalysed by UDP-N-acetylmuramoylalanine--D-glutamate ligase: murD (QUY26_29710).
- D-Glutamate => N-Acetyl-D-glutamate. D-Glutamate + Acetyl-CoA <=> N-Acetyl-D-glutamate + CoA (R13096, EC 2.3.1.-). Catalysed by D-glutamate N-acetyltransferase: QUY26_20815, QUY26_37275.
- N-Acetyl-D-glutamate <=> N-Acetyl-L-glutamate (R13097, EC 5.1.1.25). Catalysed by L-Ala-D/L-Glu epimerase / N-acetyl-D-glutamate racemase: QUY26_00145.
- L-Glutamate <=> D-Glutamate (R00260, EC 5.1.1.3). Catalysed by glutamate racemase: QUY26_36300.
- L-Proline <=> D-Proline (R01255, EC 5.1.1.4). Catalysed by proline racemase: QUY26_37580.
- D-Proline => 1-Pyrroline-2-carboxylate. D-Proline + Oxygen <=> 1-Pyrroline-2-carboxylate + Hydrogen peroxide (R02894, EC 1.4.3.3). Catalysed by D-amino-acid oxidase: QUY26_05860.
- LL-2,6-Diaminoheptanedioate <=> meso-2,6-Diaminoheptanedioate (R02735, EC 5.1.1.7). Catalysed by diaminopimelate epimerase: dapF (QUY26_09480).
- meso-2,6-Diaminoheptanedioate => L-Lysine. meso-2,6-Diaminoheptanedioate <=> L-Lysine + CO2 (R00451, EC 4.1.1.20). Catalysed by diaminopimelate decarboxylase: lysA (QUY26_11975), QUY26_23800, lysA (QUY26_34990).

Compounds on the reference map, across all species:
Pyruvate; L-Glutamate; 2-Oxoglutarate; Oxaloacetate; Glycine; L-Alanine; L-Lysine; L-Aspartate; L-Arginine; L-Glutamine; L-Serine; L-Methionine; L-Ornithine; L-Phenylalanine; Acetaldehyde; L-Cysteine; D-Alanine; Putrescine; L-Histidine; L-Proline; Phenylpyruvate; L-Threonine; D-Glutamate; D-Aspartate; 5-Aminopentanoate; 2,5-Dioxopentanoate; D-Ornithine; N-Acetyl-L-glutamate; LL-2,6-Diaminoheptanedioate; meso-2,6-Diaminoheptanedioate; UDP-N-acetylmuramoyl-L-alanyl-D-glutamate; D-Lysine; D-Serine; D-Proline; D-Arginine; D-Cysteine; D-Glutamine; D-Threonine; D-Methionine; D-Alanyl-D-alanine; 5-Amino-2-oxopentanoic acid; Hydroxyproline; 4-Methylthio-2-oxobutanoic acid; Bacitracin; Cadaverine; D-Lombricine; 5-Oxo-D-proline; D-Phenylalanine; N-Phospho-D-lombricine; 6-Amino-2-oxohexanoate; 2-Amino-4-oxopentanoic acid; cis-4-Hydroxy-D-proline; 1-Pyrroline-2-carboxylate; 5-Guanidino-2-oxopentanoate; 5-D-Glutamyl-D-glutamyl-peptide; (2R,4S)-2,4-Diaminopentanoate; O-D-Alanyl-poly(ribitol phosphate); 1-Pyrroline-4-hydroxy-2-carboxylate; D-Alanyl-alanyl-poly(glycerolphosphate); (2R,5S)-2,5-Diaminohexanoate; N-Acetyl-D-phenylalanine; 2-Amino-5-oxohexanoate; Linatine; 2-Oxo-4-hydroxy-5-aminovalerate; Pyrrole-2-carboxylate; D-Histidine; Staphylopine; (2S)-2-Amino-4-{[(1R)-1-carboxy-2-(1H-imidazol-4-yl)ethyl]amino}butanoate; N-Acetyl-D-glutamate

Related pathways:
- Glycolysis / Gluconeogenesis; Citrate cycle (TCA cycle); Alanine, aspartate and glutamate metabolism; Glycine, serine and threonine metabolism; Cysteine and methionine metabolism; Lysine biosynthesis; Lysine degradation; Arginine and proline metabolism; Histidine metabolism; Phenylalanine metabolism; Peptidoglycan biosynthesis; Pyruvate metabolism
